Upstream protein: Grp
Organism: Rattus norvegicus (translated from human by orthology)
Modification: phosphorylation
Evidence: text mining, prediction, high-throughput screens or automatic expansion of pathway diagrams; not curated as such by hand; the effect may be indirect
Protein name: Gastrin-releasing peptide

Proteins and sites reported downstream:
1. Egfr: Tyr1091 [REACH; PMID 21712056]